Pathway: Vancomycin resistance - Crassaminicella thermophila
KEGG pathway crs01502
Organism: Crassaminicella thermophila (Prokaryotes > Bacteria > Clostridia > Crassaminicella)
Genes are placed on KEGG's reference pathway by orthology. The organism may not use every step.
Class: Human Diseases > Drug resistance: antimicrobial

## Interactions and regulation (reference wiring, genes placed by orthology)
  Key: -> activation, -| inhibition, => induced expression, =| repressed expression, --- binding, -+- dissociation, ..> indirect effect, -/- lost interaction, ... state change.
  Vancomycin is linked to FQB35_14220 [vanSB] (relation type not given)

## Genes
  FQB35_14220: cell wall metabolism sensor histidine kinase WalK [K18345; EC 2.7.13.3]
  FQB35_13875: D-alanine--D-alanine ligase [K01921; EC 6.3.2.4]
  FQB35_03110: alanine racemase [K01775; EC 5.1.1.1]
  FQB35_05955: UDP-N-acetylmuramoyl-tripeptide--D-alanyl-D-alanine ligase [K01929; EC 6.3.2.10]
  FQB35_05960: phospho-N-acetylmuramoyl-pentapeptide-transferase [K01000; EC 2.7.8.13]
  murG (FQB35_05975): undecaprenyldiphospho-muramoylpentapeptide beta-N-acetylglucosaminyltransferase [K02563; EC 2.4.1.227]
